Organism: Brassica oleracea
Source: MapMan bin assignment (PLAZA 5.0)

Genes assigned to this bin (13):
BolC3t15803H, BolC8t47027H, BolC3t14275H, BolC4t27598H, BolC5t29206H, BolC4t23424H, BolC6t39068H, BolC2t06171H, BolC6t37784H, BolC4t24904H, BolC9t57007H, BolC8t51048H, BolC3t14454H

MapMan bin: Carbohydrate metabolism > sucrose metabolism > degradation > fructose kinase
Identifier: 3.1.4.4
Parent bin: Carbohydrate metabolism > sucrose metabolism > degradation
